Organism: Mariniflexile TRM1-10, genome GCF_003425985.1 (Bacteroidota); 8 of 12 orthologous groups of one pathway present.

- ribA, GTP cyclohydrolase II (COG0807; EC 3.5.4.25): CJ739_RS18120 (WP_236951549.1, 381 aa)
- RibD1, Diaminohydroxyphosphoribosylaminopyrimidine deaminase (COG0117; EC 3.5.4.26): CJ739_RS20175 (WP_117178627.1, 334 aa)
- RibD2, 5-amino-6-(5-phosphoribosylamino)uracil reductase (COG1985; EC 1.1.1.193): CJ739_RS20175 (WP_117178627.1, 334 aa)
- RibB, 3,4-dihydroxy-2-butanone 4-phosphate synthase (COG0108; EC 4.1.99.12): CJ739_RS18120 (WP_236951549.1, 381 aa)
- RibE, 6,7-dimethyl-8-ribityllumazine synthase (COG0054; EC 2.5.1.78): CJ739_RS11585 (WP_117175446.1, 161 aa)
- RibC, Riboflavin synthase (COG0307; EC 2.5.1.9): CJ739_RS07885 (WP_117174103.1, 198 aa)
- RibF1, FAD synthase (COG0196; EC 2.7.7.2): CJ739_RS08790 (WP_117178861.1, 311 aa)
- RibL, FAD synthase (COG0615; EC 2.7.7.2): CJ739_RS20575 (WP_236951660.1, 128 aa)
Not found in this genome: gch3 (COG2429), ArfB (COG1402), RibCA (COG1731), RifK (COG1339)

Pathway or system: Riboflavin/FAD biosynthesis.
